ecModel_batch_curated (Yeast-Species-GEMs, ec_Lachancea_fermentati_GEM): Valine, leucine and isoleucine degradation
Organism: Lachancea fermentati
59 reactions and 18 genes.

1. acetyl-CoA C-acyltransferase (palmitoyl-CoA), EC 2.3.1.16
   3-oxooctadecanoyl-CoA + CoA => acetyl-CoA + palmitoyl-CoA  (peroxisome)
   Genes: A0A1G4ME44_LACFM

2. acetyl-CoA C-acyltransferase (tetracosanoyl-CoA), EC 2.3.1.16
   3-oxohexacosanoyl-CoA + CoA => acetyl-CoA + tetracosanoyl-CoA  (peroxisome)
   Genes: A0A1G4ME44_LACFM

3. acetyl-CoA C-acyltransferase (myristoyl-CoA), EC 2.3.1.16
   3-oxopalmitoyl-CoA + CoA => acetyl-CoA + myristoyl-CoA  (peroxisome)
   Genes: A0A1G4ME44_LACFM

4. acetyl-CoA C-acyltransferase (lauroyl-CoA), EC 2.3.1.16
   3-oxotetradecanoyl-CoA + CoA => acetyl-CoA + lauroyl-CoA  (peroxisome)
   Genes: A0A1G4ME44_LACFM

5. acetyl-CoA C-acyltransferase (octanoyl-CoA), EC 2.3.1.16
   3-oxodecanoyl-CoA + CoA => acetyl-CoA + octanoyl-CoA  (peroxisome)
   Genes: A0A1G4ME44_LACFM

6. acetyl-CoA C-acyltransferase (decanoyl-CoA), EC 2.3.1.16
   3-oxolauroyl-CoA + CoA => acetyl-CoA + decanoyl-CoA  (peroxisome)
   Genes: A0A1G4ME44_LACFM

7. aldehyde dehydrogenase (acetaldehyde, NADP), EC 1.2.1.4
   acetaldehyde + H2O + NADP(+) => acetate + 2 H+ + NADPH  (cytoplasm)
   Genes: A0A1G4MIB6_LACFM or A0A1G4MIB6_LACFM or A0A1G4M7Q9_LACFM or A0A1G4MC91_LACFM

8. aldehyde dehydrogenase (acetylaldehyde, NAD), EC 1.2.1.5
   acetaldehyde + H2O + NAD => acetate + 2 H+ + NADH  (mitochondrion)
   Genes: A0A1G4MIB6_LACFM or A0A1G4MIB6_LACFM or A0A1G4M7Q9_LACFM or A0A1G4MC91_LACFM

9. aldehyde dehydrogenase (acetylaldehyde, NADP), EC 1.2.1.5
   acetaldehyde + H2O + NADP(+) => acetate + 2 H+ + NADPH  (mitochondrion)
   Genes: A0A1G4MIB6_LACFM or A0A1G4MIB6_LACFM or A0A1G4M7Q9_LACFM or A0A1G4MC91_LACFM

10. aldehyde dehydrogenase (indole-3-acetaldehyde, NAD), EC 1.2.1.5
   H2O + indol-3-ylacetaldehyde + NAD => 2 H+ + indole-3-acetate + NADH  (mitochondrion)
   Genes: A0A1G4MIB6_LACFM or A0A1G4MIB6_LACFM or A0A1G4M7Q9_LACFM or A0A1G4MC91_LACFM

11. aldehyde dehydrogenase (indole-3-acetaldehyde, NADP), EC 1.2.1.4
   H2O + indol-3-ylacetaldehyde + NADP(+) => 2 H+ + indole-3-acetate + NADPH  (cytoplasm)
   Genes: A0A1G4MIB6_LACFM or A0A1G4MIB6_LACFM or A0A1G4M7Q9_LACFM or A0A1G4MC91_LACFM

12. aldehyde dehydrogenase (indole-3-acetaldehyde, NADP), EC 1.2.1.5
   H2O + indol-3-ylacetaldehyde + NADP(+) => 2 H+ + indole-3-acetate + NADPH  (mitochondrion)
   Genes: A0A1G4MIB6_LACFM or A0A1G4MIB6_LACFM or A0A1G4M7Q9_LACFM or A0A1G4MC91_LACFM

13. Aminobutyraldehyde dehydrogenase, EC 1.2.1.5
   4-aminobutanal + H2O + NAD => gamma-aminobutyrate + 2 H+ + NADH  (mitochondrion)
   Genes: A0A1G4MIB6_LACFM or A0A1G4MIB6_LACFM or A0A1G4M7Q9_LACFM or A0A1G4MC91_LACFM

14. acetyl-CoA C-acyltransferase (acetyl-CoA), EC 2.3.1.16
   CoA + acetoacetyl-CoA => 2 acetyl-CoA  (peroxisome)
   Genes: A0A1G4ME44_LACFM

15. acetyl-CoA C-acyltransferase (butanoyl-CoA), EC 2.3.1.16
   CoA + 3-oxohexanoyl-CoA => acetyl-CoA + butanoyl-CoA  (peroxisome)
   Genes: A0A1G4ME44_LACFM

16. acetyl-CoA C-acyltransferase (hexanoyl-CoA), EC 2.3.1.16
   CoA + 3-oxooctanoyl-CoA => acetyl-CoA + hexanoyl-CoA  (peroxisome)
   Genes: A0A1G4ME44_LACFM

17. acetyl-CoA C-acyltransferase (stearoyl-CoA), EC 2.3.1.16
   CoA + 3-oxoicosanoyl-CoA => acetyl-CoA + stearoyl-CoA  (peroxisome)
   Genes: A0A1G4ME44_LACFM

18. acetyl-CoA C-acyltransferase (icosanoyl-CoA), EC 2.3.1.16
   CoA + 3-oxodocosanoyl-CoA => acetyl-CoA + icosanoyl-CoA  (peroxisome)
   Genes: A0A1G4ME44_LACFM

19. acetyl-CoA C-acyltransferase (docosanoyl-CoA), EC 2.3.1.16
   CoA + 3-oxotetracosanoyl-CoA => acetyl-CoA + docosanoyl-CoA  (peroxisome)
   Genes: A0A1G4ME44_LACFM

20. acetyl-CoA C-acyltransferase (cis-tetradec-7-enoyl-CoA), EC 2.3.1.16
   CoA + 3-oxo-cis-hexadec-9-enoyl-CoA => acetyl-CoA + cis-tetradec-7-enoyl-CoA  (peroxisome)
   Genes: A0A1G4ME44_LACFM

21. acetyl-CoA C-acyltransferase (cis-dodec-5-enoyl-CoA), EC 2.3.1.16
   CoA + 3-oxo-cis-tetradec-7-enoyl-CoA => acetyl-CoA + cis-dodec-5-enoyl-CoA  (peroxisome)
   Genes: A0A1G4ME44_LACFM

22. acetyl-CoA C-acyltransferase (cis-dec-3-enoyl-CoA), EC 2.3.1.16
   CoA + 3-oxo-cis-dodec-5-enoyl-CoA => acetyl-CoA + cis-dec-3-enoyl-CoA  (peroxisome)
   Genes: A0A1G4ME44_LACFM

23. acetyl-CoA C-acyltransferase (cis-hexadec-7-enoyl-CoA), EC 2.3.1.16
   CoA + 3-oxo-cis-octadec-9-enoyl-CoA => acetyl-CoA + cis-hexadec-7-enoyl-CoA  (peroxisome)
   Genes: A0A1G4ME44_LACFM

24. acetyl-CoA C-acyltransferase (cis-tetradec-5-enoyl-CoA), EC 2.3.1.16
   CoA + 3-oxo-cis-hexadec-7-enoyl-CoA => acetyl-CoA + cis-tetradec-5-enoyl-CoA  (peroxisome)
   Genes: A0A1G4ME44_LACFM

25. acetyl-CoA C-acyltransferase (cis-dodec-3-enoyl-CoA), EC 2.3.1.16
   CoA + 3-oxo-cis-tetradec-5-enoyl-CoA => acetyl-CoA + cis-dodec-3-enoyl-CoA  (peroxisome)
   Genes: A0A1G4ME44_LACFM

26. 2-oxo-4-methyl-3-carboxypentanoate decarboxylation (No1)
   (2S)-2-isopropyl-3-oxosuccinate + H+ + 2.2474e-07 prot_A0A1G4M691 => 4-methyl-2-oxopentanoate + CO2  (cytoplasm)
   Genes: A0A1G4M691_LACFM

27. leucine transaminase (reversible) (No1)
   4-methyl-2-oxopentanoate + L-glutamate + 2.584e-07 prot_A0A1G4M691 => 2-oxoglutarate + L-leucine  (cytoplasm)
   Genes: A0A1G4M691_LACFM

28. 4-aminobutyrate transaminase, EC 2.6.1.19
   2-oxoglutarate + gamma-aminobutyrate => L-glutamate + succinic semialdehyde  (cytoplasm)
   Genes: A0A1G4MKN8_LACFM

29. isoleucine transaminase (reversible) (No1)
   (S)-3-methyl-2-oxopentanoate + L-glutamate + 2.584e-07 prot_A0A1G4M691 => 2-oxoglutarate + L-isoleucine  (cytoplasm)
   Genes: A0A1G4M691_LACFM

30. isoleucine transaminase (No1)
   2-oxoglutarate + L-isoleucine + 2.584e-07 prot_A0A1G4M691 => (S)-3-methyl-2-oxopentanoate + L-glutamate  (cytoplasm)
   Genes: A0A1G4M691_LACFM

31. valine transaminase (reversible) (No1)
   3-methyl-2-oxobutanoate + L-glutamate + 2.584e-07 prot_A0A1G4M691 => 2-oxoglutarate + L-valine  (cytoplasm)
   Genes: A0A1G4M691_LACFM

32. leucine transaminase (No1)
   2-oxoglutarate + L-leucine + 3.0933e-07 prot_A0A1G4M691 => 4-methyl-2-oxopentanoate + L-glutamate  (cytoplasm)
   Genes: A0A1G4M691_LACFM

33. valine transaminase (No1)
   2-oxoglutarate + L-valine + 2.2474e-07 prot_A0A1G4M691 => 3-methyl-2-oxobutanoate + L-glutamate  (cytoplasm)
   Genes: A0A1G4M691_LACFM

34. 2-oxo-4-methyl-3-carboxypentanoate decarboxylation (No1)
   (2S)-2-isopropyl-3-oxosuccinate [mitochondrion] + H+ [mitochondrion] + 2.2474e-07 prot_A0A1G4M691 [cytoplasm] => 4-methyl-2-oxopentanoate [mitochondrion] + CO2 [mitochondrion]
   Genes: A0A1G4M691_LACFM

35. leucine transaminase (reversible) (No1)
   4-methyl-2-oxopentanoate [mitochondrion] + L-glutamate [mitochondrion] + 2.584e-07 prot_A0A1G4M691 [cytoplasm] => 2-oxoglutarate [mitochondrion] + L-leucine [mitochondrion]
   Genes: A0A1G4M691_LACFM

36. isoleucine transaminase (No1)
   2-oxoglutarate [mitochondrion] + L-isoleucine [mitochondrion] + 2.584e-07 prot_A0A1G4M691 [cytoplasm] => (S)-3-methyl-2-oxopentanoate [mitochondrion] + L-glutamate [mitochondrion]
   Genes: A0A1G4M691_LACFM

37. isoleucine transaminase (reversible) (No1)
   (S)-3-methyl-2-oxopentanoate [mitochondrion] + L-glutamate [mitochondrion] + 2.584e-07 prot_A0A1G4M691 [cytoplasm] => 2-oxoglutarate [mitochondrion] + L-isoleucine [mitochondrion]
   Genes: A0A1G4M691_LACFM

38. leucine transaminase (No1)
   2-oxoglutarate [mitochondrion] + L-leucine [mitochondrion] + 3.0933e-07 prot_A0A1G4M691 [cytoplasm] => 4-methyl-2-oxopentanoate [mitochondrion] + L-glutamate [mitochondrion]
   Genes: A0A1G4M691_LACFM

39. valine transaminase, mitochondiral (reversible) (No1)
   3-methyl-2-oxobutanoate [mitochondrion] + L-glutamate [mitochondrion] + 2.584e-07 prot_A0A1G4M691 [cytoplasm] => 2-oxoglutarate [mitochondrion] + L-valine [mitochondrion]
   Genes: A0A1G4M691_LACFM

40. oxoglutarate dehydrogenase (lipoamide) (No1)
   2-oxoglutarate [mitochondrion] + H+ [mitochondrion] + lipoamide [mitochondrion] + 4.2801e-07 prot_A0A1G4M885 [cytoplasm] + 4.2801e-07 prot_A0A1G4ME35 [cytoplasm] + 4.2801e-07 prot_A0A1G4MJZ1 [cytoplasm] => CO2 [mitochondrion] + S(8)-succinyldihydrolipoamide [mitochondrion]
   Genes: A0A1G4MJZ1_LACFM and A0A1G4M885_LACFM and A0A1G4ME35_LACFM

41. oxoglutarate dehydrogenase (dihydrolipoamide S-succinyltransferase) (No1)
   CoA [mitochondrion] + S(8)-succinyldihydrolipoamide [mitochondrion] + 3.0899e-07 prot_A0A1G4M885 [cytoplasm] + 3.0899e-07 prot_A0A1G4ME35 [cytoplasm] + 3.0899e-07 prot_A0A1G4MJZ1 [cytoplasm] => dihydrolipoamide [mitochondrion] + succinyl-CoA [mitochondrion]
   Genes: A0A1G4MJZ1_LACFM and A0A1G4M885_LACFM and A0A1G4ME35_LACFM

42. glycine-cleavage complex (lipoamide) (arm)
   dihydrolipoamide + NAD => pmet_r_0505  (mitochondrion)
   Genes: (A0A1G4MCK6_LACFM and A0A1G4MCM7_LACFM and A0A1G4M885_LACFM and A0A1G4M992_LACFM) or (A0A1G4MJZ1_LACFM and A0A1G4M885_LACFM and A0A1G4ME35_LACFM)

43. glycine-cleavage complex (lipoamide) (No1)
   3.0899e-07 prot_A0A1G4M885 [cytoplasm] + 3.0899e-07 prot_A0A1G4M992 [cytoplasm] + 3.0899e-07 prot_A0A1G4MCK6 [cytoplasm] + 3.0899e-07 prot_A0A1G4MCM7 [cytoplasm] + pmet_r_0505 [mitochondrion] => H+ [mitochondrion] + lipoamide [mitochondrion] + NADH [mitochondrion]
   Genes: A0A1G4MCK6_LACFM and A0A1G4MCM7_LACFM and A0A1G4M885_LACFM and A0A1G4M992_LACFM

44. glycine-cleavage complex (lipoamide) (No1)
   H+ [mitochondrion] + L-glycine [mitochondrion] + lipoamide [mitochondrion] + 4.2801e-07 prot_A0A1G4M885 [cytoplasm] + 4.2801e-07 prot_A0A1G4M992 [cytoplasm] + 4.2801e-07 prot_A0A1G4MCK6 [cytoplasm] + 4.2801e-07 prot_A0A1G4MCM7 [cytoplasm] => CO2 [mitochondrion] + S(8)-aminomethyldihydrolipoamide [mitochondrion]
   Genes: A0A1G4MCK6_LACFM and A0A1G4MCM7_LACFM and A0A1G4M885_LACFM and A0A1G4M992_LACFM

45. glycine-cleavage system (lipoamide) (No1)
   S(8)-aminomethyldihydrolipoamide [mitochondrion] + THF [mitochondrion] + 3.0899e-07 prot_A0A1G4M885 [cytoplasm] + 3.0899e-07 prot_A0A1G4M992 [cytoplasm] + 3.0899e-07 prot_A0A1G4MCK6 [cytoplasm] + 3.0899e-07 prot_A0A1G4MCM7 [cytoplasm] => 5,10-methylenetetrahydrofolate [mitochondrion] + ammonium [mitochondrion] + dihydrolipoamide [mitochondrion]
   Genes: A0A1G4MCK6_LACFM and A0A1G4MCM7_LACFM and A0A1G4M885_LACFM and A0A1G4M992_LACFM

46. glycine-cleavage complex (lipoamide) (No2)
   3.0899e-07 prot_A0A1G4M885 [cytoplasm] + pmet_r_0505 [mitochondrion] + 3.0899e-07 prot_A0A1G4ME35 [cytoplasm] + 3.0899e-07 prot_A0A1G4MJZ1 [cytoplasm] => H+ [mitochondrion] + lipoamide [mitochondrion] + NADH [mitochondrion]
   Genes: A0A1G4MJZ1_LACFM and A0A1G4M885_LACFM and A0A1G4ME35_LACFM

47. valine transaminase, mitochondiral (No1)
   2-oxoglutarate [mitochondrion] + L-valine [mitochondrion] + 2.2474e-07 prot_A0A1G4M691 [cytoplasm] => 3-methyl-2-oxobutanoate [mitochondrion] + L-glutamate [mitochondrion]
   Genes: A0A1G4M691_LACFM

48. glycine cleavage system (No1)
   L-glycine [mitochondrion] + NAD [mitochondrion] + THF [mitochondrion] + 3.0899e-07 prot_A0A1G4M885 [cytoplasm] + 3.0899e-07 prot_A0A1G4M992 [cytoplasm] + 3.0899e-07 prot_A0A1G4MCK6 [cytoplasm] + 3.0899e-07 prot_A0A1G4MCM7 [cytoplasm] => 5,10-methylenetetrahydrofolate [mitochondrion] + ammonium [mitochondrion] + CO2 [mitochondrion] + NADH [mitochondrion]
   Genes: A0A1G4MCK6_LACFM and A0A1G4MCM7_LACFM and A0A1G4M885_LACFM and A0A1G4M992_LACFM

49. pyruvate dehydrogenase (No1)
   CoA [mitochondrion] + NAD [mitochondrion] + pyruvate [mitochondrion] + 3.9739e-06 prot_A0A1G4M885 [cytoplasm] + 3.9739e-06 prot_A0A1G4M705 [cytoplasm] + 3.9739e-06 prot_A0A1G4M9M1 [cytoplasm] + 3.9739e-06 prot_A0A1G4ME52 [cytoplasm] + 3.9739e-06 prot_A0A1G4MKI1 [cytoplasm] => acetyl-CoA [mitochondrion] + CO2 [mitochondrion] + NADH [mitochondrion]
   Genes: A0A1G4M9M1_LACFM and A0A1G4MKI1_LACFM and A0A1G4M885_LACFM and A0A1G4M705_LACFM and A0A1G4ME52_LACFM

50. acetyl-CoA C-acetyltransferase, EC 2.3.1.9
   2 acetyl-CoA => acetoacetyl-CoA + CoA  (mitochondrion)
   Genes: A0A1G4MJJ4_LACFM

51. acetyl-CoA C-acetyltransferase (reversible), EC 2.3.1.9
   acetoacetyl-CoA + CoA => 2 acetyl-CoA  (mitochondrion)
   Genes: A0A1G4MJJ4_LACFM

52. hydroxymethylglutaryl CoA synthase (No1)
   acetoacetyl-CoA [mitochondrion] + acetyl-CoA [mitochondrion] + H2O [mitochondrion] + 0.0041646 prot_A0A1G4M8P9 [cytoplasm] => 3-hydroxy-3-methylglutaryl-CoA [mitochondrion] + CoA [mitochondrion] + H+ [mitochondrion]
   Genes: A0A1G4M8P9_LACFM

53. tetrahydrofolate aminomethyltransferase (No1)
   5,10-methenyl-THF [mitochondrion] + H2O [mitochondrion] + 3.0899e-07 prot_A0A1G4M885 [cytoplasm] + 3.0899e-07 prot_A0A1G4M992 [cytoplasm] + 3.0899e-07 prot_A0A1G4MCK6 [cytoplasm] + 3.0899e-07 prot_A0A1G4MCM7 [cytoplasm] => 5-formyltetrahydrofolic acid [mitochondrion] + H+ [mitochondrion]
   Genes: A0A1G4MCK6_LACFM and A0A1G4MCM7_LACFM and A0A1G4M885_LACFM and A0A1G4M992_LACFM

54. acetyl-CoA C-acetyltransferase, EC 2.3.1.9
   2 acetyl-CoA => acetoacetyl-CoA + CoA  (cytoplasm)
   Genes: A0A1G4MJJ4_LACFM

55. acetyl-CoA C-acetyltransferase (reversible), EC 2.3.1.9
   acetoacetyl-CoA + CoA => 2 acetyl-CoA  (cytoplasm)
   Genes: A0A1G4MJJ4_LACFM

56. hydroxymethylglutaryl CoA synthase (No1)
   acetoacetyl-CoA + acetyl-CoA + H2O + 0.0041646 prot_A0A1G4M8P9 => 3-hydroxy-3-methylglutaryl-CoA + CoA + H+  (cytoplasm)
   Genes: A0A1G4M8P9_LACFM

57. glycine-cleavage complex (lipoylprotein) (No1)
   H+ [mitochondrion] + L-glycine [mitochondrion] + lipoylprotein [mitochondrion] + 3.0899e-07 prot_A0A1G4M885 [cytoplasm] + 3.0899e-07 prot_A0A1G4M992 [cytoplasm] + 3.0899e-07 prot_A0A1G4MCK6 [cytoplasm] + 3.0899e-07 prot_A0A1G4MCM7 [cytoplasm] => CO2 [mitochondrion] + S(8)-aminomethyldihydrolipoylprotein [mitochondrion]
   Genes: A0A1G4MCK6_LACFM and A0A1G4MCM7_LACFM and A0A1G4M885_LACFM and A0A1G4M992_LACFM

58. glycine-cleavage complex (lipoylprotein) (No1)
   S(8)-aminomethyldihydrolipoylprotein [mitochondrion] + THF [mitochondrion] + 3.0899e-07 prot_A0A1G4M885 [cytoplasm] + 3.0899e-07 prot_A0A1G4M992 [cytoplasm] + 3.0899e-07 prot_A0A1G4MCK6 [cytoplasm] + 3.0899e-07 prot_A0A1G4MCM7 [cytoplasm] => 5,10-methylenetetrahydrofolate [mitochondrion] + ammonium [mitochondrion] + dihydrolipoylprotein [mitochondrion]
   Genes: A0A1G4MCK6_LACFM and A0A1G4MCM7_LACFM and A0A1G4M885_LACFM and A0A1G4M992_LACFM

59. glycine-cleavage complex (lipoylprotein) (No1)
   dihydrolipoylprotein [mitochondrion] + NAD [mitochondrion] + 3.0899e-07 prot_A0A1G4M885 [cytoplasm] + 3.0899e-07 prot_A0A1G4M992 [cytoplasm] + 3.0899e-07 prot_A0A1G4MCK6 [cytoplasm] + 3.0899e-07 prot_A0A1G4MCM7 [cytoplasm] => H+ [mitochondrion] + lipoylprotein [mitochondrion] + NADH [mitochondrion]
   Genes: A0A1G4MCK6_LACFM and A0A1G4MCM7_LACFM and A0A1G4M885_LACFM and A0A1G4M992_LACFM

Genes: A0A1G4MKN8_LACFM, A0A1G4ME44_LACFM, A0A1G4MJJ4_LACFM, A0A1G4MIB6_LACFM, A0A1G4M7Q9_LACFM, A0A1G4MC91_LACFM, A0A1G4M691_LACFM, A0A1G4MCK6_LACFM, A0A1G4MCM7_LACFM, A0A1G4M885_LACFM, A0A1G4M992_LACFM, A0A1G4MJZ1_LACFM, A0A1G4ME35_LACFM, A0A1G4M8P9_LACFM, A0A1G4M9M1_LACFM, A0A1G4MKI1_LACFM, A0A1G4M705_LACFM, A0A1G4ME52_LACFM